Organism: Ramlibacter lithotrophicus. Proteins placed by automatic annotation (unreviewed entries).

Sub-pathway: D-glyceraldehyde 3-phosphate and glycerone phosphate from D-glucose
Step 2 of 4: glucose-6-phosphate isomerase (EC 5.3.1.9). Genes: pgi (RAMLITH_18410, A0A7X6DII1)
  alpha-D-glucose 6-phosphate = beta-D-fructose 6-phosphate [RHEA:11816]
Step 4 of 4: fructose-bisphosphate aldolase (EC 4.1.2.13). Genes: RAMLITH_24710 (A0A7X6DL02)
  beta-D-fructose 1,6-bisphosphate = D-glyceraldehyde 3-phosphate + dihydroxyacetone phosphate [RHEA:14729]

Sub-pathway: D-glyceraldehyde 3-phosphate from glycerone phosphate
Step 1 of 1: triose-phosphate isomerase (EC 5.3.1.1). Genes: tpiA (RAMLITH_05710, A0A7X6DDR3)
  D-glyceraldehyde 3-phosphate = dihydroxyacetone phosphate [RHEA:18585]

Sub-pathway: pyruvate from D-glyceraldehyde 3-phosphate
Step 2 of 5: phosphoglycerate kinase (EC 2.7.2.3). Genes: pgk (RAMLITH_24720, A0A7X6I951)
  (2R)-3-phosphoglycerate + ATP = (2R)-3-phospho-glyceroyl phosphate + ADP [RHEA:14801]
Step 3 of 5: phosphoglycerate mutase (2,3-diphosphoglycerate-dependent) (EC 5.4.2.11); phosphoglycerate mutase (2,3-diphosphoglycerate-independent) (EC 5.4.2.12). Genes: gpmA (RAMLITH_15525, A0A7X6DHG7)
  (2R)-2-phosphoglycerate = (2R)-3-phosphoglycerate [RHEA:15901]
Step 4 of 5: phosphopyruvate hydratase (EC 4.2.1.11). Genes: eno (RAMLITH_20610, A0A7X6DJK9), eno (RAMLITH_05305, A0A7X6I5I6)
  (2R)-2-phosphoglycerate = phosphoenolpyruvate + H2O [RHEA:10164]
Step 5 of 5: pyruvate kinase (EC 2.7.1.40). Genes: pyk (RAMLITH_24715, A0A7X6DKU7)
  pyruvate + ATP = phosphoenolpyruvate + ADP + H(+) [RHEA:18157]

Pathway: glycolysis (carbohydrate degradation) in Ramlibacter lithotrophicus.
